PpGpp biosynthesis in Budvicia aquatica

Class: Purine metabolism. Proteins placed by automatic annotation (unreviewed entries).

Sub-pathway: ppGpp from GDP
Step 1 of 1: guanosine-3',5'-bis(diphosphate) 3'-diphosphatase (EC 3.1.7.2). Genes: CRN84_03980 (A0A2C6DE20)
  guanosine 3',5'-bis(diphosphate) + H2O = GDP + diphosphate + H(+) [RHEA:14253]

Sub-pathway: ppGpp from GTP
Step 2 of 2: guanosine-5'-triphosphate,3'-diphosphate diphosphatase (EC 3.6.1.40). Genes: gppA (CRN84_03130, A0A2C6DI02)
  guanosine 3'-diphosphate 5'-triphosphate + H2O = guanosine 3',5'-bis(diphosphate) + phosphate + H(+) [RHEA:13073]
